A KEGG organism pathway
Organism: Bradyrhizobium vignae (Prokaryotes > Bacteria > Alphaproteobacteria > Bradyrhizobium)
Projected from a reference pathway through KEGG orthologs, so not all of it need apply to this organism.

[Reaction sequence 1]
Step 1: L-Valine <=> 3-Methyl-2-oxobutanoic acid. L-Valine + 2-Oxoglutarate <=> 3-Methyl-2-oxobutanoic acid + L-Glutamate (R01214, EC 2.6.1.42). Catalysed by branched-chain amino acid aminotransferase: BRAD3257_0546, ilvE (BRAD3257_1185).
Step 2: 3-Methyl-2-oxobutanoic acid => 2-Dehydropantoate. 5,10-Methylenetetrahydrofolate + 3-Methyl-2-oxobutanoic acid + H2O <=> Tetrahydrofolate + 2-Dehydropantoate (R01226, EC 2.1.2.11). Catalysed by 3-methyl-2-oxobutanoate hydroxymethyltransferase: panB (BRAD3257_7026), panB (BRAD3257_1712).
Step 3: 2-Dehydropantoate <=> (R)-Pantoate. (R)-Pantoate + NADP+ <=> 2-Dehydropantoate + NADPH + H+ (R02472, EC 1.1.1.169). Catalysed by 2-dehydropantoate 2-reductase: BRAD3257_0254, BRAD3257_8585, BRAD3257_0640, BRAD3257_0680, BRAD3257_1892, BRAD3257_5563, BRAD3257_6029.
Step 4: New starting compound: L-Aspartate => beta-Alanine. L-Aspartate <=> beta-Alanine + CO2 (R00489, EC 4.1.1.11). Catalysed by aspartate 1-decarboxylase: panD (BRAD3257_7031), panD (BRAD3257_7221).
Step 5: (R)-Pantoate + beta-Alanine => Pantothenate. ATP + (R)-Pantoate + beta-Alanine <=> AMP + Diphosphate + Pantothenate (R02473, EC 6.3.2.1). Catalysed by pantoate--beta-alanine ligase: panC (BRAD3257_7025), BRAD3257_7721, panC (BRAD3257_1713), panC (BRAD3257_3888).

[Reaction sequence 2]
Step 1: Pantothenate => D-4'-Phosphopantothenate. ATP + Pantothenate <=> ADP + D-4'-Phosphopantothenate (R03018, EC 2.7.1.33). Catalysed by type I pantothenate kinase: coaA (BRAD3257_0186).
Step 2: D-4'-Phosphopantothenate => (R)-4'-Phosphopantothenoyl-L-cysteine. CTP + D-4'-Phosphopantothenate + L-Cysteine <=> CMP + Diphosphate + (R)-4'-Phosphopantothenoyl-L-cysteine (R04231, EC 6.3.2.5). Catalysed by phosphopantothenoylcysteine decarboxylase / phosphopantothenate---cysteine ligase: dfp (BRAD3257_0072).
Step 3: (R)-4'-Phosphopantothenoyl-L-cysteine => Pantetheine 4'-phosphate. (R)-4'-Phosphopantothenoyl-L-cysteine <=> Pantetheine 4'-phosphate + CO2 (R03269, EC 4.1.1.36). Catalysed by phosphopantothenoylcysteine decarboxylase / phosphopantothenate---cysteine ligase: dfp.
Step 4: Pantetheine 4'-phosphate <=> Dephospho-CoA. ATP + Pantetheine 4'-phosphate <=> Diphosphate + Dephospho-CoA (R03035, EC 2.7.7.3). Catalysed by pantetheine-phosphate adenylyltransferase: coaD (BRAD3257_4369).
Step 5: Dephospho-CoA => CoA. ATP + Dephospho-CoA <=> ADP + CoA (R00130, EC 2.7.1.24). Catalysed by dephospho-CoA kinase: coaE (BRAD3257_0203).

[Further reactions]
- 3-Aminopropanal => beta-Alanine. 3-Aminopropanal + NAD+ + H2O <=> beta-Alanine + NADH + H+ (R00904, EC 1.2.1.3). Catalysed by aldehyde dehydrogenase (NAD+): dhaS (BRAD3257_1044), ald (BRAD3257_1793), puuC (BRAD3257_2293), ald (BRAD3257_2370), dhaS (BRAD3257_2382), ald (BRAD3257_4950), ald (BRAD3257_5891).
- Pantetheine 4'-phosphate <=> Dephospho-CoA. Dephospho-CoA + H2O <=> Pantetheine 4'-phosphate + AMP (R03036, EC 3.6.1.9). Catalysed by nucleoside triphosphate diphosphatase: mazG (BRAD3257_4521).
- CoA + Apo-[acyl-carrier protein] => Acyl-carrier protein + Adenosine 3',5'-bisphosphate. CoA + Apo-[acyl-carrier protein] <=> Adenosine 3',5'-bisphosphate + Acyl-carrier protein (R01625, EC 2.7.8.7, 2.7.8.-). Catalysed by holo-[acyl-carrier protein] synthase: acpS (BRAD3257_1912), acpS (BRAD3257_3988); 4'-phosphopantetheinyl transferase: BRAD3257_1484.
- Pyruvate => (S)-2-Acetolactate. (S)-2-Acetolactate + CO2 <=> 2 Pyruvate (R00226, EC 2.2.1.6). Catalysed by acetolactate synthase I/II/III large subunit: ilvX (BRAD3257_1410), BRAD3257_2446, ilvI (BRAD3257_2736), BRAD3257_4998, BRAD3257_5736; acetolactate synthase I/III small subunit: ilvH (BRAD3257_2737).
- (S)-2-Acetolactate => (R)-2,3-Dihydroxy-3-methylbutanoate. (R)-2,3-Dihydroxy-3-methylbutanoate + NADP+ <=> (S)-2-Acetolactate + NADPH + H+ (R04439, EC 1.1.1.86). Catalysed by ketol-acid reductoisomerase: ilvC (BRAD3257_2741).
- (R)-2,3-Dihydroxy-3-methylbutanoate => 3-Methyl-2-oxobutanoic acid. (R)-2,3-Dihydroxy-3-methylbutanoate <=> 3-Methyl-2-oxobutanoic acid + H2O (R04441, EC 4.2.1.9). Catalysed by dihydroxy-acid dehydratase: ilvD (BRAD3257_3037), ilvD (BRAD3257_4289), ilvD (BRAD3257_4479).
- 5,6-Dihydrouracil => 3-Ureidopropionate. 5,6-Dihydrouracil + H2O <=> 3-Ureidopropionate (R02269, EC 3.5.2.2). Catalysed by dihydropyrimidinase: hyuA (BRAD3257_5316), BRAD3257_5408.
- 3-Ureidopropionate => beta-Alanine. 3-Ureidopropionate + H2O <=> beta-Alanine + CO2 + Ammonia (R00905, EC 3.5.1.6). Catalysed by beta-ureidopropionase / N-carbamoyl-L-amino-acid hydrolase: BRAD3257_2907, BRAD3257_5036, amaB (BRAD3257_5782).
- Pantetheine => Pantetheine 4'-phosphate. ATP + Pantetheine <=> ADP + Pantetheine 4'-phosphate (R02971, EC 2.7.1.33). Catalysed by type I pantothenate kinase: coaA.
- N-((R)-Pantothenoyl)-L-cysteine => (R)-4'-Phosphopantothenoyl-L-cysteine. ATP + N-((R)-Pantothenoyl)-L-cysteine <=> ADP + (R)-4'-Phosphopantothenoyl-L-cysteine (R04391, EC 2.7.1.33). Catalysed by type I pantothenate kinase: coaA.

Name of this pathway: Pantothenate and CoA biosynthesis - Bradyrhizobium vignae
KEGG pathway bvz00770
Class: Metabolism > Metabolism of cofactors and vitamins

[Modules complete in this genome]
- Valine/isoleucine biosynthesis, pyruvate => valine / 2-oxobutanoate => isoleucine (M00019)
- Pantothenate biosynthesis, valine/L-aspartate => pantothenate (M00119)
- Coenzyme A biosynthesis, pantothenate => CoA (M00120)
